Organism: Spirodela polyrhiza
Source: MapMan bin assignment (PLAZA 5.0)

Genes assigned to this bin (2):
- Spipo32G0004500
- Spipo13G0048000

MapMan bin: RNA processing > RNA surveillance > mRNA deadenylation-dependent decay > mRNA decay factor (PAT1)
Identifier: 16.4.2.5
Parent bin: RNA processing > RNA surveillance > mRNA deadenylation-dependent decay
